choline biosynthesis III

Organism: Anacardium occidentale
Source: CashewCyc enzyme list, placed on PMN pathways by enzyme name (computationally predicted pathway/genome database)

Identifier: PWY-3561
Pathway class: Choline Biosynthesis
Part of: superpathway of choline biosynthesis
Evidence in the reference record: computational

Summary (from the reference record of this pathway):
General information: Choline is a fundamental metabolite in plants because of its contribution to the synthesis of the membrane phospholipid phosphatidylcholine, which accounts for 40 to 60% of lipids in non-plastid plant membranes [PMID 12215503]. Choline is also a precursor for the formation of glycine betaine (glycine betaine biosynthesis III (plants)) in certain plants such as spinach, where this osmoprotectant is accumulated and confers also tolerance to salinity, drought, and other environmental stresses. In addition choline has been recognized as an essential nutrient for humans [PMID 11481443]. The choline biosynthetic pathway enables plants to decouple choline synthesis from lipid metabolism (Kennedy pathway - diacylglycerol and triacylglycerol biosynthesis) and provides them with the metabolic flexibility to adapt to environmental conditions where large and variable amounts of choline are beneficial for survival [PMID 11461929]. Pathway information: The first step in choline biosynthesis is the direct decarboxylation of serine to ethanolamine [PMID 11461929], which is catalyzed by a serine decarboxylase unique to plants [PMID 14634155]. Ethanolamine is widely recognized as the entrance compound to choline biosynthesis. The pathway variant displayed (nucleotide pathway) represents the biosynthetic route as found in diverse plant families. The synthesis of choline from ethanolamine may take place at three parallel pathways, where three consecutive N-methylation steps are carried out either on free-bases, phospho-bases [PMID 10799484], phosphatidyl-bases [PMID 11481443] or a mixture of the latter. The synthesis of intermediates on both the phospho-base and phosphatidyl-base level includes the nucleotide pathway via CDP-phosphoaminoalcohol and the methylation pathway. However, it has been pointed out that the synthesis of phosphatidylethanolamine and phosphatidylcholine is characterized by a high degree of interaction and furcation on the various levels of arising intermediates. Consequently, it has been assumed that the reactions embedded in the nucleotide and methylation pathways may be two characteristics of one overall phosphoaminoalcohol pathway for the formation of phosphatidylcholine in plants. The release of choline from the different pathway levels is also species-specific. Phosphocholine can either be directly dephosphorylated to release choline as observed in spinach [PMID 12232019] or incorporated into phosphatidylcholine with the subsequent release of choline, as in tobacco [PMID 10806254]. The latter reaction has been shown to be specifically catalyzed by phospholipase D (phospholipases) in castor bean [PMID 8051126]. Although a well-defined physiological role of phospholipase D (PLD) still await further research, progress has been made to assign some members of the heterogeneous family of PLD's to distinct cellular functions. The remaining enzymes involved in this pathway, phosphoaminoalcohol cytidylyltransferase and CDP-aminoalcohol phosphotransferase, cover a broader spectrum of substrates. This may be beneficial to process the heterogeneous mixture of possible substrates but it also indicates that the pathway flux is probably controlled more upstream.

Reactions in order:
1. H+ + phosphocholine + CTP => CDP-choline + diphosphate (EC 2.7.7.15; 2.7.7.15-RXN)
   enzyme: CTP:phosphocholine cytidylyltransferase, encoded by Anaoc.0007s0019, Anaoc.0001s1813, Anaoc.0011s1524
2. a 1,2-diacyl-sn-glycerol + CDP-choline => a phosphatidylcholine + CMP + H+ (EC 2.7.8.2; RXN-5781)
   enzyme: diacylglycerol cholinephosphotransferase, encoded by Anaoc.0003s0547, Anaoc.0002s0665, Anaoc.0004s1291
3. a phosphatidylcholine + H2O => a phosphatidate + choline + H+ (EC 3.1.4.4; PHOSCHOL-RXN)
   enzyme: phosphatidylcholine cholineesterase, encoded by Anaoc.0009s0095, Anaoc.0017s0146, Anaoc.0008s0188, Anaoc.0007s0838, Anaoc.1223s0003, Anaoc.0003s0980, Anaoc.0002s2101, Anaoc.0002s2099, Anaoc.0008s0189, Anaoc.0004s1275, Anaoc.0013s0508, Anaoc.0004s0301, Anaoc.0004s0678, Anaoc.0004s1068, Anaoc.0013s0110, Anaoc.0005s2146, Anaoc.0013s0025, Anaoc.0009s0094, Anaoc.0719s0014

Genes (25): Anaoc.0007s0019, Anaoc.0001s1813, Anaoc.0011s1524, Anaoc.0003s0547, Anaoc.0002s0665, Anaoc.0004s1291, Anaoc.0009s0095, Anaoc.0017s0146, Anaoc.0008s0188, Anaoc.0007s0838, Anaoc.1223s0003, Anaoc.0003s0980, Anaoc.0002s2101, Anaoc.0002s2099, Anaoc.0008s0189, Anaoc.0004s1275, Anaoc.0013s0508, Anaoc.0004s0301, Anaoc.0004s0678, Anaoc.0004s1068, Anaoc.0013s0110, Anaoc.0005s2146, Anaoc.0013s0025, Anaoc.0009s0094, Anaoc.0719s0014
